L-arabinose degradation via L-ribulose in Blautia faecicola

Class: Carbohydrate degradation. Proteins placed by automatic annotation (unreviewed entries).

Sub-pathway: D-xylulose 5-phosphate from L-arabinose (bacterial route)
Step 1 of 3: L-arabinose isomerase (EC 5.3.1.4). Genes: araA (ETP43_10985, A0A4Q1RJ91)
  beta-L-arabinopyranose = L-ribulose [RHEA:14821]
